Organism: Naegleria fowleri. Proteins placed by automatic annotation (unreviewed entries).

Other members. Genes: FDP41_013544 (A0A6A5C385)

Pathway: fatty acid metabolism (lipid metabolism) in Naegleria fowleri.
